# Streptococcus pyogenes NCTC13742

Carbohydrate-active enzymes of this genome, by CAZy family (locus or protein name [GenBank protein]).
Taxonomy ID: 1314
Lineage: cellular organisms; Bacteria; Bacillati; Bacillota; Bacilli; Lactobacillales; Streptococcaceae; Streptococcus
Glycoside Hydrolases (GH) in 30 proteins; GlycosylTransferases (GT) in 16 proteins; Polysaccharide Lyases (PL) in 3 proteins; Carbohydrate Esterases (CE) in 2 proteins; Carbohydrate-Binding Modules (CBM) in 5 proteins

GH1 (4): NCTC13742_01689 (LacG) [SQG25174.1]; NCTC13742_01144 (Bgla_2) [SQG24658.1]; NCTC13742_01412 (GmuD) [SQG24919.1]; NCTC13742_00508 (Bgla_1) [SQG24041.1]
GH2 (2): NCTC13742_01228 (UidA) [SQG24740.1]; NCTC13742_01404 (LacZ) [SQG24911.1]
GH3 (3): NCTC13742_01220 (Nagz.1_2) (fragment) [SQG24732.1]; NCTC13742_01219 (Nagz.1_1) (fragment) [SQG24731.1]; NCTC13742_01221 (Nag3_2) [SQG24733.1]
GH13 (2): NCTC13742_01825 (DexS) [SQG25304.1]; NCTC13742_01731 (DexB) [SQG25214.1]
GH13+CBM20 (1): NCTC13742_01125 (AmyA) [SQG24639.1]
GH18 (1): NCTC13742_01593 (EndoS) [SQG25085.1]
GH23 (1): NCTC13742_00926 [SQG24443.1]
GH25 (2): NCTC13742_01052 [SQG24566.1]; NCTC13742_00528 (Amid_1) [SQG24060.1]
GH32 (1): NCTC13742_01595 (ScrB) [SQG25087.1]
GH38 (1): NCTC13742_01416 (MngB) [SQG24923.1]
GH73 (4): NCTC13742_00752 [SQG24277.1]; NCTC13742_01560 (Amid_2) [SQG25052.1]; NCTC13742_00753 (Mur1.2) [SQG24278.1]; NCTC13742_00637 (LytG) [SQG24167.1]
GH77 (1): NCTC13742_01116 (MalQ) [SQG24630.1]
GH84 (1): NCTC13742_01413 (HyL) [SQG24920.1]
GH88 (1): NCTC13742_00549 (UgL) [SQG24080.1]
GH125 (1): NCTC13742_01415 [SQG24922.1]
GH170 (1): NCTC13742_01143 [SQG24657.1]
GHnc (1): NCTC13742_01912 (IsaA) [SQG25390.1]
GT2 (6): NCTC13742_00692 (RgpbC) [SQG24220.1]; NCTC13742_01921 (Hasa_2) (fragment) [SQG25399.1]; NCTC13742_00695 (HyaD) [SQG24223.1]; NCTC13742_01920 (Hasa_1) (fragment) [SQG25398.1]; NCTC13742_00698 [SQG24226.1]; NCTC13742_00452 (YfdH) [SQG23986.1]
GT4 (3): NCTC13742_00457 [SQG23991.1]; NCTC13742_00691 (RgpaC) [SQG24219.1]; NCTC13742_00458 (YwaG) [SQG23992.1]
GT28 (1): NCTC13742_01320 (MurG) [SQG24830.1]
GT35 (1): NCTC13742_01115 (GlgP) [SQG24629.1]
GT51 (3): NCTC13742_01464 (Pbp1A) [SQG24959.1]; NCTC13742_00128 (PbpD) [SQG23296.1]; NCTC13742_01797 (PonA) [SQG25278.1]
GT81 (1): NCTC13742_00479 [SQG24012.1]
GT119 (1): NCTC13742_00534 (FtsW) [SQG24066.1]
PL8 (1): NCTC13742_00843 (HylA) [SQG24364.1]
PL12 (1): NCTC13742_00545 [SQG24076.1]
PLnc (1): NCTC13742_00629 [SQG24159.1]
CE4 (1): NCTC13742_01241 (DeadD) [SQG24753.1]
CE9 (1): NCTC13742_01499 (NagA) [SQG24993.1]
CBM34+GH13 (1): NCTC13742_01126 (AmyB) [SQG24640.1]
CBM41+CBM41+CBM48+GH13 (1): NCTC13742_01730 (PulA) [SQG25213.1]
CBM50 (1): NCTC13742_00420 [SQG23954.1]